Adenosylcobalamin biosynthesis in Candidatus Syntropharchaeum caldarium

Class: Cofactor biosynthesis. Proteins placed by automatic annotation (unreviewed entries).

Sub-pathway: cob(II)yrinate a,c-diamide from sirohydrochlorin (anaerobic route)
Step 6 of 10: cobalt-precorrin-5B (C(1))-methyltransferase (EC 2.1.1.195). Genes: cbiD (SCAL_001025, A0A1F2P8I7)
  Co-precorrin-5B + S-adenosyl-L-methionine = Co-precorrin-6A + S-adenosyl-L-homocysteine [RHEA:26285]
Step 10 of 10: cobyrinate a,c-diamide synthase (glutamine-hydrolyzing) (EC 6.3.5.11); Ni-sirohydrochlorin a,c-diamide synthase (EC 6.3.5.12). Genes: cbiA (SCAL_001011, A0A1F2PAI4), cbiA (SCAL_000945, A0A1F2PB73)
  cob(II)yrinate + 2 L-glutamine + 2 ATP + 2 H2O = cob(II)yrinate a,c diamide + 2 L-glutamate + 2 ADP + 2 phosphate + 2 H(+) [RHEA:26289]
  Ni-sirohydrochlorin + 2 L-glutamine + 2 ATP + 2 H2O = Ni-sirohydrochlorin a,c-diamide + 2 L-glutamate + 2 ADP + 2 phosphate + 2 H(+) [RHEA:52896]

Sub-pathway: adenosylcobalamin from cob(II)yrinate a,c-diamide
Step 7 of 7: adenosylcobinamide-GDP ribazoletransferase (EC 2.7.8.26). Genes: cobS (SCAL_001564, A0A1F2P8D4)
  alpha-ribazole + adenosylcob(III)inamide-GDP = adenosylcob(III)alamin + GMP + H(+) [RHEA:16049]
  alpha-ribazole 5'-phosphate + adenosylcob(III)inamide-GDP = adenosylcob(III)alamin 5'-phosphate + GMP + H(+) [RHEA:23560]

Not placed at a step:
Other members. Genes: SCAL_001569 (A0A1F2P7L8), cbiM (SCAL_001022, A0A1F2P8C8), cbiM (SCAL_001024, A0A1F2P8I4), cobD (SCAL_001493, A0A1F2P973), SCAL_001026 (A0A1F2PAE4), cobQ (SCAL_000403, A0A1F2PBM6)
